C5-Branched dibasic acid metabolism - Mumia qirimensis
KEGG pathway mqr00660
Organism: Mumia qirimensis (Prokaryotes > Bacteria > Actinomycetota > Mumia)
Genes are placed on KEGG's reference pathway by orthology. The organism may not use every step.
Only part of this genome's gene assignments is listed here.
Class: Metabolism > Carbohydrate metabolism

[Reactions]
* (R)-2-Methylmalate <=> 2-Methylmaleate. (R)-2-Methylmalate <=> 2-Methylmaleate + H2O (R03896, EC 4.2.1.35). Catalysed by 3-isopropylmalate/(R)-2-methylmalate dehydratase large subunit: leuC (AB3M34_08340), leuC (AB3M34_10725); 3-isopropylmalate/(R)-2-methylmalate dehydratase small subunit: leuD (AB3M34_08345).
* 2-Methylmaleate <=> D-erythro-3-Methylmalate. 2-Methylmaleate + H2O <=> D-erythro-3-Methylmalate (R03898, EC 4.2.1.35). Catalysed by 3-isopropylmalate/(R)-2-methylmalate dehydratase large subunit: leuC; 3-isopropylmalate/(R)-2-methylmalate dehydratase small subunit: leuD.
* Pyruvate => (S)-2-Acetolactate. (S)-2-Acetolactate + CO2 <=> 2 Pyruvate (R00226, EC 2.2.1.6). Catalysed by acetolactate synthase I/III small subunit: ilvN (AB3M34_14715).
* Itaconate <=> Itaconyl-CoA. ATP + Itaconate + CoA <=> ADP + Orthophosphate + Itaconyl-CoA (R02404, EC 6.2.1.5). Catalysed by succinyl-CoA synthetase alpha subunit: sucD (AB3M34_18120); succinyl-CoA synthetase beta subunit: sucC (AB3M34_18125).
